Organism: Ananas comosus
Source: MapMan bin assignment (PLAZA 5.0)

Genes assigned to this bin (2):
- Aco000615
- LOC109711252 (transcription elongation factor SPT6-like)

MapMan bin: RNA biosynthesis > RNA polymerase II-dependent transcription > transcription elongation > SPT6-IWS1 transcription elongation complex > component SPT6
Identifier: 15.3.5.4.1
Parent bin: RNA biosynthesis > RNA polymerase II-dependent transcription > transcription elongation > SPT6-IWS1 transcription elongation complex
